Malonyl-CoA biosynthesis in Shimia litoralis

Class: Lipid metabolism. Proteins placed by automatic annotation (unreviewed entries).

Sub-pathway: malonyl-CoA from acetyl-CoA
Step 1 of 1: biotin carboxylase (EC 6.3.4.14). Genes: accC (FAP39_04295, A0A4U7N7U6)
  N(6)-biotinyl-L-lysyl-[protein] + hydrogencarbonate + ATP = N(6)-carboxybiotinyl-L-lysyl-[protein] + ADP + phosphate + H(+) [RHEA:13501]
Step 1 of 1: acetyl-CoA carboxytransferase (EC 2.1.3.15). Genes: accA (FAP39_14605, A0A4U7MWX6), accD (FAP39_02090, A0A4V6F294)
  N(6)-carboxybiotinyl-L-lysyl-[protein] + acetyl-CoA = N(6)-biotinyl-L-lysyl-[protein] + malonyl-CoA [RHEA:54728]
